Organism: Chryseobacterium soldanellicola. Proteins placed by automatic annotation (unreviewed entries).

Sub-pathway: 3-deoxy-D-manno-octulosonate from D-ribulose 5-phosphate
Step 2 of 3: 3-deoxy-8-phosphooctulonate synthase (EC 2.5.1.55). Genes: SAMN05421664_3508 (A0A1H1G860)
  D-arabinose 5-phosphate + phosphoenolpyruvate + H2O = 3-deoxy-alpha-D-manno-2-octulosonate-8-phosphate + phosphate [RHEA:14053]

Pathway: 3-deoxy-D-manno-octulosonate biosynthesis (carbohydrate biosynthesis) in Chryseobacterium soldanellicola.
